# AA39G00327 targets

Organism: Aethionema arabicum
Source: PlantRegMap
Method: promoter motif matches that lie in conserved elements or pass the FunTFBS conservation filter

Targets with a functional binding site (FunTFBS) (15):
AA10G00085, AA228G00003, AA27G00186, AA32G00261, AA32G00789, AA33G00219, AA39G00413, AA3G00197, AA40G00130, AA44G00184, AA53G01407, AA57G00315, AA5G00132, AA60G00121, AA61G00563

Targets with a motif in a conserved element (83):
AA9G00061, AA57G00475, AA26G00751, AA61G00051, AA19G00121, AA578G00002, AA31G00019, AA39G00384, AA65G00066, AA30G00004, AA32G00464, AA37G00114, AA2G00149, AA39G00337, AA71G00002, AA14G00066, AA5G00202, AA87G00085, AA31G00348, AA1455G00001, AA93G00246, AA39G00290, AA30G00339, AA19G00478, AA54G00371,
AA53G01330, AA53G00917, AA15G00075, AA11G00018, AA61G00151, AA33G00218, AA19G00093, AA39G00385, AA39G00435, AA8G00285, AA32G00316, AA53G00032, AA29G00250, AA54G00023, AA54G00299, AA32G00846, AA279G00001, AA1G00154, AA31G00535, AA29G00013, AA21G00040, AA213G00002, AA53G00238, AA462G00006, AA57G00245,
AA5G00203, AA40G00549, AA27G00071, AA87G00186, AA4G00328, AA30G00273, AA60G00077, AA65G00095, AA30G00164, AA593G00002, AA10G00188, AA32G00835, AA21G00544, AA31G00346, AA32G00636, AA25G00130, AA123G00020, AA87G00124, AA26G00640, AA53G00906, AA27G00030, AA26G00511, AA46G00124, AA46G00157, AA90G00051,
AA31G00398, AA1G00108, AA27G00070, AA2G00047, AA33G00225, AA29G00165, AA4G00085, AA65G00079
